Drug metabolism - other enzymes in unclassified Clostridiales 4 (metagenomic species pangenome msp_0491)
Subsystem of Gut microbiome atlas model msp_0491, a genome-scale metabolic model of unclassified Clostridiales 4 (metagenomic species pangenome msp_0491). It holds 10 reactions.
The model file names no subsystems; reactions are grouped by the subsystem or pathway that their identifiers have in BiGG, VMH, KEGG or MetaCyc, so a group may be only a fragment of its pathway.

reaction | equation | compartment | EC | gene rule | PMID
rxn11749: 5'-deoxy-5-fluorocytidine aminohydrolase | NH3 + Doxifluridine => H2O + H+ + 5'-Deoxy-5-fluorocytidine | cytosol | 3.5.4.5 | - | -
rxn11757: 5-fluorouridine:phosphate alpha-D-ribosyltransferase | Ribose 1-phosphate + 5-FU <=> Phosphate + H+ + 5-Fluorouridine | cytosol | 2.4.2.3 | - | -
rxn11760: ATP:5-fluorouridine 5'-phosphotransferase | ATP + 5-Fluorouridine <=> ADP + 5-Fluorouridine monophosphate | cytosol | 2.7.1.48 | - | -
rxn11761: ATP:5-fluorodeoxyuridine 5'-phosphotransferase | ATP + Floxuridine => ADP + 5-Fluorodeoxyuridine monophosphate | cytosol | 2.7.1.21 | - | -
rxn11765: 6-thioinosine 5'-monophosphate:diphosphate | PRPP + Mercaptopurine <=> PPi + 6-Thioinosine 5'-monophosphate | cytosol | 2.4.2.8 | - | -
rxn11768: 6-thioinosine 5'-monophosphate:NAD+ oxidoreductase | H2O + NAD + 6-Thioinosine 5'-monophosphate <=> NADH + H+ + 6-Thioxanthine 5'-monophosphate | cytosol | 1.1.1.205 | - | -
rxn11766: 6-methylthiopurine 5'-monophosphate ribonucleotide:diphosphate | PRPP + 6-Methylmercaptopurine => PPi + 6-Methylthioinosine-5'-monophosphate | cytosol | 2.4.2.8 | - | -
rxn11773: 6-thioguanosine monophosphate:diphosphate | PRPP + Thioguanine <=> PPi + 6-Thioguanosine monophosphate | cytosol | 2.4.2.8 | - | -
rxn11772: 6-thioxanthine 5'-monophosphate:L-glutamine amido-ligase | PPi + AMP + L-Glutamate + H+ + 6-Thioguanosine monophosphate => H2O + ATP + L-Glutamine + 6-Thioxanthine 5'-monophosphate | cytosol | 6.3.5.2 | - | -
rxn11788: SN38 glucuronide glucuronosohydrolase | H2O + SN-38G => Glucuronate + SN-38 | cytosol | 3.2.1.31 | - | -